Pyruvate metabolism in Eggerthella lenta AB12n2
Subsystem of AGORA2 Eggerthella lenta AB12n2, a genome-scale metabolic model of Eggerthella lenta AB12n2, version 2.01. It holds 17 reactions and 40 genes.

reaction | equation | compartment | EC | gene rule | PMID
aldehyde dehydrogenase (aminoacetaldehyde, nad[c]) | Aminoacetaldehyde + H2O + NAD+ <=> Glycine + 2 H+ + NADH | cytosol | 1.2.1.3 | Eggerthella_lenta_AB12n2.CDS.87 or Eggerthella_lenta_AB12n2.CDS.87_CDS | -
Acetyl-CoA:carbon-dioxide ligase (ADP-forming) | Acetyl-CoA + Carboxybiotin-carboxyl-carrier protein => Holocarboxylase (biotin covalent bound to Lys residue of apoC) + Malonyl-CoA | cytosol | 6.4.1.2 | unknown gene and (Eggerthella_lenta_AB12n2.CDS.1604_CDS or Eggerthella_lenta_AB12n2.CDS.1604) | -
(R)-Acetoin racemase | (R)-Acetoin <=> (S)-Acetoin | cytosol | - | Eggerthella_lenta_AB12n2.CDS.1817_CDS or Eggerthella_lenta_AB12n2.CDS.1817 | -
alcohol dehydrogenase (glycerol) | D-Glyceraldehyde + H+ + NADH <=> Glycerol + NAD+ | cytosol | 1.1.1.1 | Eggerthella_lenta_AB12n2.CDS.88_CDS or Eggerthella_lenta_AB12n2.CDS.88 | -
alcohol dehydrogenase (butanol) | butanol + NAD+ <=> Butanal + H+ + NADH | cytosol | 1.1.1.- | unknown gene and (Eggerthella_lenta_AB12n2.CDS.2782_CDS or Eggerthella_lenta_AB12n2.CDS.2782) | -
Lactaldehyde Dehydrogenase | H2O + (S)-lactaldehyde + NAD+ => 2 H+ + L-lactate + NADH | cytosol | 1.2.1.22 | Eggerthella_lenta_AB12n2.CDS.607_CDS or Eggerthella_lenta_AB12n2.CDS.607 | -
L-Lactate dehydrogenase, irreversible | 2 Ferricytochrome c + L-lactate => 2 Ferrocytochrome C + 2 H+ + Pyruvate | cytosol | - | Eggerthella_lenta_AB12n2.CDS.318_CDS or Eggerthella_lenta_AB12n2.CDS.318 | -
Pyruvate-flavodoxin oxidoreductase (EC 1.2.7.-) | Acetyl-CoA + CO2 + Reduced ferredoxin <=> CoA + Oxidized ferredoxin + H+ + Pyruvate | cytosol | 1.2.7.1 | (Eggerthella_lenta_AB12n2.CDS.1090 or Eggerthella_lenta_AB12n2.CDS.1090_CDS) or (Eggerthella_lenta_AB12n2.CDS.1088 or Eggerthella_lenta_AB12n2.CDS.1088_CDS) or (Eggerthella_lenta_AB12n2.CDS.1089_CDS or Eggerthella_lenta_AB12n2.CDS.1089) or (Eggerthella_lenta_AB12n2.CDS.1255_CDS or Eggerthella_lenta_AB12n2.CDS.1255) | -
L-Lactate dehydrogenase (ubiquinone) | L-lactate + Ubiquinone-8 => Pyruvate + Ubiquinol-8 | cytosol | 1.1.2.3 | Eggerthella_lenta_AB12n2.CDS.318_CDS or Eggerthella_lenta_AB12n2.CDS.318 | -
L-Lactate dehydrogenase (menaquinone) | L-lactate + Menaquinone 8 => Menaquinol 8 + Pyruvate | cytosol | 1.1.2.3 | Eggerthella_lenta_AB12n2.CDS.318_CDS or Eggerthella_lenta_AB12n2.CDS.318 | -
phosphoenolpyruvate carboxylase, reversible | H+ + Oxaloacetate + phosphate <=> CO2 + H2O + Phosphoenolpyruvate | cytosol | 4.1.1.31 | Eggerthella_lenta_AB12n2.CDS.2361 or Eggerthella_lenta_AB12n2.CDS.2361_CDS | -
phosphotransacetylase | Acetyl-CoA + phosphate <=> Acetyl phosphate + CoA | cytosol | 2.3.1.8 | Eggerthella_lenta_AB12n2.CDS.703 or Eggerthella_lenta_AB12n2.CDS.703_CDS | -
acetate kinase | Acetate + ATP <=> Acetyl phosphate + ADP | cytosol | 2.7.2.1 | Eggerthella_lenta_AB12n2.CDS.702_CDS or Eggerthella_lenta_AB12n2.CDS.702 | -
acylphosphatase (2) | Acetyl phosphate + H2O => Acetate + H+ + phosphate | cytosol | 3.6.1.7 | Eggerthella_lenta_AB12n2.CDS.3394_CDS or Eggerthella_lenta_AB12n2.CDS.3394 | -
Pyrophosphate:acetate phosphotransferase | Acetate + Diphosphate => Acetyl phosphate + phosphate | cytosol | - | Eggerthella_lenta_AB12n2.CDS.776_CDS or Eggerthella_lenta_AB12n2.CDS.2903_CDS or Eggerthella_lenta_AB12n2.CDS.1636_CDS or Eggerthella_lenta_AB12n2.CDS.1636 or Eggerthella_lenta_AB12n2.CDS.776 or Eggerthella_lenta_AB12n2.CDS.2903 | -
Hydroxyacylglutathione Hydrolase | H2O + (R)-S-lactoylglutathionate(1-) => Reduced glutathione + H+ + D-lactate | cytosol | 3.1.2.6 | Eggerthella_lenta_AB12n2.CDS.2173 or Eggerthella_lenta_AB12n2.CDS.2173_CDS | -
Lactoylglutathione Lyase | Reduced glutathione + methylglyoxal => (R)-S-lactoylglutathionate(1-) | cytosol | 4.4.1.5 | Eggerthella_lenta_AB12n2.CDS.3274_CDS or Eggerthella_lenta_AB12n2.CDS.3274 | -